Organism: Turnix velox. Proteins placed by automatic annotation (unreviewed entries).

Sub-pathway: S-adenosyl-L-methionine from L-methionine
Step 1 of 1: methionine adenosyltransferase (EC 2.5.1.6). Genes: Mat1a_0 (TURVEL_R01663, A0A7L3LR21), Mat1a_1 (TURVEL_R02335, A0A7L3LY84), Mat2a (TURVEL_R10006, A0A7L3M1R8)
  L-methionine + ATP + H2O = S-adenosyl-L-methionine + phosphate + diphosphate [RHEA:21080]

Not placed at a step:
Other members. Genes: Mat2b (TURVEL_R08158, A0A7L3LBY7)

Pathway: S-adenosyl-L-methionine biosynthesis (amino-acid biosynthesis) in Turnix velox.
